Menaquinone biosynthesis in Chrysemys picta bellii

Class: Quinol/quinone metabolism. Proteins placed by automatic annotation (unreviewed entries).

Member: 4-hydroxybenzoate polyprenyltransferase (EC 2.5.1.39). Genes: UBIAD1 (A0A8C3PBZ0)
  menadiol + (2E,6E,10E)-geranylgeranyl diphosphate = menaquinol-4 + diphosphate [RHEA:74083]
  all-trans-decaprenyl diphosphate + 4-hydroxybenzoate = 4-hydroxy-3-(all-trans-decaprenyl)benzoate + diphosphate [RHEA:44564]
